Pathway: Glyoxylate and dicarboxylate metabolism - Limnobaculum parvum
KEGG pathway lpv00630
Organism: Limnobaculum parvum (Prokaryotes > Bacteria > Enterobacteria > Limnobaculum)
Projected from a reference pathway through KEGG orthologs, so not all of it need apply to this organism.
Class: Metabolism > Carbohydrate metabolism

Glyoxylate cycle (module M00012, partly present)
(1) Acetyl-CoA + Oxaloacetate <=> Citrate. Citrate + CoA <=> Acetyl-CoA + H2O + Oxaloacetate (R00351, EC 2.3.3.1). Catalysed by citrate synthase: gltA (HYN51_03280).
(2) Citrate <=> cis-Aconitate. Citrate <=> cis-Aconitate + H2O (R01325, EC 4.2.1.3). Catalysed by aconitate hydratase: acnA (HYN51_06695); aconitate hydratase 2 / 2-methylisocitrate dehydratase: acnB (HYN51_05475).
(3) cis-Aconitate <=> Isocitrate. Isocitrate <=> cis-Aconitate + H2O (R01900, EC 4.2.1.3). Catalysed by aconitate hydratase: acnA; aconitate hydratase 2 / 2-methylisocitrate dehydratase: acnB.
(4) Isocitrate => Glyoxylate. Reaction R00479. No gene is listed for this step.
(5) Acetyl-CoA + Glyoxylate => (S)-Malate. Reaction R00472 or R00473 then R10612. No gene is listed for this step.
(6) (S)-Malate <=> Oxaloacetate. (S)-Malate + NAD+ <=> Oxaloacetate + NADH + H+ (R00342, EC 1.1.1.37). Catalysed by malate dehydrogenase: HYN51_12085.

Further reactions
* Acetyl-CoA => Acetoacetyl-CoA. 2 Acetyl-CoA <=> CoA + Acetoacetyl-CoA (R00238, EC 2.3.1.9). Catalysed by acetyl-CoA C-acetyltransferase: HYN51_11285.
* 2-Phosphoglycolate => Glycolate. 2-Phosphoglycolate + H2O <=> Glycolate + Orthophosphate (R01334, EC 3.1.3.18). Catalysed by phosphoglycolate phosphatase: HYN51_08330.
* Hydrogen peroxide => Oxygen. 2 Hydrogen peroxide <=> Oxygen + 2 H2O (R00009, EC 1.11.1.6). Catalysed by catalase: HYN51_15545.
* Glycine => L-Serine. 5,10-Methylenetetrahydrofolate + Glycine + H2O <=> Tetrahydrofolate + L-Serine (R00945, EC 2.1.2.1). Catalysed by glycine hydroxymethyltransferase: HYN51_13850.
* Hydroxypyruvate => D-Glycerate. D-Glycerate + NAD+ <=> Hydroxypyruvate + NADH + H+ (R01388, EC 1.1.1.29, 1.1.1.81). Catalysed by glycerate dehydrogenase: HYN51_12315; glyoxylate/hydroxypyruvate/2-ketogluconate reductase: HYN51_10560; glyoxylate/hydroxypyruvate reductase: HYN51_02560.
* Hydroxypyruvate => D-Glycerate. D-Glycerate + NADP+ <=> Hydroxypyruvate + NADPH + H+ (R01392, EC 1.1.1.79, 1.1.1.81). Catalysed by glyoxylate/hydroxypyruvate/2-ketogluconate reductase: HYN51_10560; glyoxylate/hydroxypyruvate reductase: HYN51_02560.
* Glycine => Ammonia. Glycine + Tetrahydrofolate + NAD+ <=> 5,10-Methylenetetrahydrofolate + Ammonia + CO2 + NADH + H+ (R01221, EC 1.4.1.27). Catalysed by glycine cleavage system P protein (glycine dehydrogenase): HYN51_12910; dihydrolipoyl dehydrogenase: HYN51_11050, lpdA (HYN51_05500); glycine cleavage system T protein (aminomethyltransferase): gcvT (HYN51_12900); glycine cleavage system H protein: gcvH (HYN51_12905).
* Formate <=> CO2. Formate + NAD+ <=> H+ + CO2 + NADH (R00519, EC 1.17.1.9). Catalysed by formate dehydrogenase major subunit: fdnG (HYN51_09290), HYN51_13200.
* Glycolate <=> Glyoxylate. Glycolate + NADP+ <=> Glyoxylate + NADPH + H+ (R00465, EC 1.1.1.79). Catalysed by glyoxylate/hydroxypyruvate/2-ketogluconate reductase: HYN51_10560; glyoxylate/hydroxypyruvate reductase: HYN51_02560.
* Glycolate <=> Glyoxylate. Glycolate + NAD+ <=> Glyoxylate + NADH + H+ (R00717, EC 1.1.1.29). Catalysed by glycerate dehydrogenase: HYN51_12315.
* L-Glutamate => L-Glutamine. ATP + L-Glutamate + Ammonia <=> ADP + Orthophosphate + L-Glutamine (R00253, EC 6.3.1.2). Catalysed by glutamine synthetase: glnA (HYN51_10650).
* D-Glycerate => 2-Phospho-D-glycerate. D-Glycerate + ATP <=> 2-Phospho-D-glycerate + ADP (R08572, EC 2.7.1.165). Catalysed by glycerate 2-kinase: HYN51_05365, HYN51_10760.
* Acetate => Acetyl-CoA. ATP + Acetate + CoA <=> AMP + Diphosphate + Acetyl-CoA (R00235, EC 6.2.1.1). Catalysed by acetyl-CoA synthetase: acs (HYN51_11565).
* 4-Hydroxy-2-oxoglutarate <=> Pyruvate + Glyoxylate (R00470, EC 4.1.3.42). Catalysed by 2-dehydro-3-deoxyphosphogluconate aldolase / (4S)-4-hydroxy-2-oxoglutarate aldolase: HYN51_02105.
* N-Formylderivatives => Formate. 10-Formyltetrahydrofolate + H2O <=> Formate + Tetrahydrofolate (R00944, EC 3.5.1.10). Catalysed by formyltetrahydrofolate deformylase: purU (HYN51_00180).
* Ethylene glycol <=> Glycolaldehyde. Ethylene glycol + NAD+ <=> Glycolaldehyde + NADH + H+ (R01781, EC 1.1.1.77). Catalysed by lactaldehyde reductase: HYN51_02740.

Modules complete in this genome
* Glycine cleavage system (M00621)
